Pathway: Lysine biosynthesis - Pyrodictium abyssi
KEGG pathway pabi00300
Organism: Pyrodictium abyssi (Prokaryotes > Archaea > Thermoproteota > Pyrodictium)
Genes are placed on KEGG's reference pathway by orthology. The organism may not use every step.
Class: Metabolism > Amino acid metabolism

[Lysine biosynthesis, mediated by LysW, 2-aminoadipate => lysine (module M00031, complete in this genome)]
1) L-2-Aminoadipate => LysW-gamma-L-alpha-aminoadipate. L-2-Aminoadipate + alpha-Aminoadipate carrier protein LysW + ATP <=> LysW-gamma-L-alpha-aminoadipate + ADP + Orthophosphate (R09775, EC 6.3.2.43). Catalysed by [lysine-biosynthesis-protein LysW]---L-2-aminoadipate ligase: lysX_2 (PABY_17850).
2) LysW-gamma-L-alpha-aminoadipate => LysW-gamma-L-alpha-aminoadipyl 6-phosphate. LysW-gamma-L-alpha-aminoadipate + ATP <=> LysW-gamma-L-alpha-aminoadipyl 6-phosphate + ADP (R09776, EC 2.7.2.17). Catalysed by [amino group carrier protein]-L-2-aminoadipate/L-glutamate 6-kinase: PABY_17880.
3) LysW-gamma-L-alpha-aminoadipyl 6-phosphate => LysW-gamma-L-alpha-aminoadipate 6-semialdehyde. LysW-gamma-L-alpha-aminoadipyl 6-phosphate + NADPH + H+ <=> LysW-gamma-L-alpha-aminoadipate 6-semialdehyde + NADP+ + Orthophosphate (R09777, EC 1.2.1.103). Catalysed by [amino group carrier protein]-6-phospho-L-2-aminoadipate/5-phospho-L-glutamate reductase: argC (PABY_17870).
4) LysW-gamma-L-alpha-aminoadipate 6-semialdehyde => LysW-gamma-L-lysine. LysW-gamma-L-alpha-aminoadipate 6-semialdehyde + L-Glutamate <=> LysW-gamma-L-lysine + 2-Oxoglutarate (R09778, EC 2.6.1.118). Catalysed by [amino-group carrier protein]-gamma-(L-lysyl/L-ornithyl)-L-glutamate aminotransferase: PABY_17840.
5) LysW-gamma-L-lysine => L-Lysine. LysW-gamma-L-lysine + H2O <=> L-Lysine + alpha-Aminoadipate carrier protein LysW (R09779, EC 3.5.1.130). Catalysed by [amino group carrier protein]-lysine/ornithine hydrolase: PABY_17830.

[Further reactions]
  2-Oxoadipate <=> L-2-Aminoadipate. L-2-Aminoadipate + 2-Oxoglutarate <=> 2-Oxoadipate + L-Glutamate (R01939, EC 2.6.1.39). Catalysed by 2-aminoadipate transaminase: PABY_22100.
  L-Aspartate => 4-Phospho-L-aspartate. ATP + L-Aspartate <=> ADP + 4-Phospho-L-aspartate (R00480, EC 2.7.2.4). Catalysed by aspartate kinase: PABY_01040.
  4-Phospho-L-aspartate => L-Aspartate 4-semialdehyde. L-Aspartate 4-semialdehyde + Orthophosphate + NADP+ <=> 4-Phospho-L-aspartate + NADPH + H+ (R02291, EC 1.2.1.11). Catalysed by aspartate-semialdehyde dehydrogenase: asd (PABY_01030).
  N-Succinyl-LL-2,6-diaminoheptanedioate => LL-2,6-Diaminoheptanedioate. N-Succinyl-LL-2,6-diaminoheptanedioate + H2O <=> Succinate + LL-2,6-Diaminoheptanedioate (R02734, EC 3.5.1.18). Catalysed by succinyl-diaminopimelate desuccinylase: PABY_04340, PABY_18750.
  L-Homoserine <=> L-Aspartate 4-semialdehyde. L-Homoserine + NAD+ <=> L-Aspartate 4-semialdehyde + NADH + H+ (R01773, EC 1.1.1.3). Catalysed by homoserine dehydrogenase: PABY_01050.
  L-Homoserine <=> L-Aspartate 4-semialdehyde. L-Homoserine + NADP+ <=> L-Aspartate 4-semialdehyde + NADPH + H+ (R01775, EC 1.1.1.3). Catalysed by homoserine dehydrogenase: PABY_01050.

[Compounds on the reference map, across all species]
Acetyl-CoA; 2-Oxoglutarate; L-Lysine; L-Aspartate; L-Homoserine; 2-Oxoadipate; L-Aspartate 4-semialdehyde; N6-(L-1,3-Dicarboxypropyl)-L-lysine; LL-2,6-Diaminoheptanedioate; meso-2,6-Diaminoheptanedioate; L-2-Aminoadipate; (R)-2-Hydroxybutane-1,2,4-tricarboxylate; 4-Phospho-L-aspartate; L-2-Amino-6-oxoheptanedioate; 2,3,4,5-Tetrahydrodipicolinate; (Z)-But-1-ene-1,2,4-tricarboxylate; L-2-Aminoadipate 6-semialdehyde; N6-Acetyl-LL-2,6-diaminoheptanedioate; N-Succinyl-LL-2,6-diaminoheptanedioate; N-Succinyl-2-L-amino-6-oxoheptanedioate; UDP-N-acetylmuramoyl-L-alanyl-gamma-D-glutamyl-meso-2,6-diaminopimelate; UDP-N-acetylmuramoyl-L-alanyl-D-glutamyl-6-carboxy-L-lysyl-D-alanyl-D-alanine; alpha-Aminoadipoyl-S-acyl enzyme; N-Acetyl-L-2-amino-6-oxopimelate; L-2-Aminoadipate adenylate; Homoisocitrate; L-Pyrrolysine; LysW-gamma-L-alpha-aminoadipate; LysW-gamma-L-alpha-aminoadipyl 6-phosphate; LysW-gamma-L-alpha-aminoadipate 6-semialdehyde; LysW-gamma-L-lysine; (2S,4S)-4-Hydroxy-2,3,4,5-tetrahydrodipicolinate; (2R,3R)-3-Methylornithine; (2R,3R)-3-Methylornithinyl-N6-lysine; (2R,3R)-3-Methylglutamyl-5-semialdehyde-N6-lysine

[Modules complete in this genome]
  Lysine biosynthesis, mediated by LysW, 2-aminoadipate => lysine (M00031)

[Related pathways]
  Glycolysis / Gluconeogenesis; Citrate cycle (TCA cycle); Alanine, aspartate and glutamate metabolism; Glycine, serine and threonine metabolism; Lysine degradation; Pyruvate metabolism
